MapMan bin: RNA biosynthesis > RNA polymerase II-dependent transcription > transcription termination
Species: Oryza sativa Japonica Group
Database: MapMan bin assignment (MapMan store resource 541)
Identifier: 15.3.6
Parent bin: RNA biosynthesis > RNA polymerase II-dependent transcription
Child terms with annotated genes: RNA biosynthesis > RNA polymerase II-dependent transcription > transcription termination > R-loop removal (6)

RNA biosynthesis > RNA polymerase II-dependent transcription > transcription termination > R-loop removal (6):
- LOC4341459 (uncharacterized protein At2g34160)
- LOC4352244 (uncharacterized protein At2g34160)
- LOC4327120 (uncharacterized protein At2g34160)
- LOC4328657 (uncharacterized protein At2g34160)
- LOC4331846 (SAP-like protein BP-73)
- LOC4347482 (DNA topoisomerase 3-beta-like)
